# Streptomycin biosynthesis - Chitinirhabdus sediminis
KEGG pathway cses00521
Organism: Chitinirhabdus sediminis (Prokaryotes > Bacteria > Betaproteobacteria > Chitinirhabdus)
Derived from the reference map by orthology, which does not show that the pathway is active here.
Only part of this genome's gene assignments is listed here.
Class: Metabolism > Biosynthesis of other secondary metabolites

[Reactions]
* dTDP-glucose => dTDP-4-oxo-6-deoxy-D-glucose. dTDP-glucose <=> dTDP-4-oxo-6-deoxy-D-glucose + H2O (R06513, EC 4.2.1.46). Catalysed by dTDP-glucose 4,6-dehydratase: rfbB (ACTSKR_02645).
